Protein modification > phosphorylation > protein kinase (CDC7)
Brachypodium distachyon, MapMan bin assignment (PLAZA 5.0)

Identifier: 18.4.10
Parent bin: Protein modification > phosphorylation

Genes assigned to this bin (1):
- LOC100834514 (uncharacterized LOC100834514)
